Organism: Pseudooceanicola marinus. Proteins placed by automatic annotation (unreviewed entries).

Sub-pathway: protoheme from protoporphyrin-IX
Step 1 of 1: protoporphyrin ferrochelatase (EC 4.98.1.1); coproporphyrin ferrochelatase (EC 4.99.1.9). Genes: hemH (PSM7751_03545, A0A1X7A1J1)
  heme b + 2 H(+) = protoporphyrin IX + Fe(2+) [RHEA:22584]
  Fe-coproporphyrin III + 2 H(+) = coproporphyrin III + Fe(2+) [RHEA:49572]

Pathway: protoheme biosynthesis (porphyrin-containing compound metabolism) in Pseudooceanicola marinus.
